# Multi-process regulation > circadian clock system > morning element regulation > repression factor (CHE)

Organism: Quercus lobata
Source: MapMan bin assignment (PLAZA 5.0)

Genes assigned to this bin (1):
- LOC115995029 (transcription factor TCP7-like)

Identifier: 27.1.5.3
Parent bin: Multi-process regulation > circadian clock system > morning element regulation
